Selenocompound metabolism in Vagococcus vulneris
Subsystem of 1977869.3 (emmamglass/ProbioticsAndWomensHealth), a genome-scale metabolic model of Vagococcus vulneris. It holds 8 reactions and 18 genes.
The model file names no subsystems; reactions are grouped by the subsystem or pathway that their identifiers have in BiGG, VMH, KEGG or MetaCyc, so a group may be only a fragment of its pathway.
Gene identifiers with a prefix, such as vpi:BW732_03320, appear to be sequence matches in KEGG and can belong to other species.

- Selenocystathionine + H2O <-> Selenohomocysteine + NH3 + Pyruvate in the cytosol. Selenocystathionine L-homocysteine-lyase (deaminating) (EC 4.4.1.8), encoded by vpi:BW732_03320 or tta:Theth_1508.
- 5-Methyltetrahydropteroyltri-L-glutamate + Selenohomocysteine <-> Tetrahydropteroyltri-L-glutamate + Selenomethionine in the cytosol. 5-methyltetrahydropteroyltri-L-glutamate:L-selenohomocysteine Se-methyltransferase (EC 2.1.1.13, 2.1.1.14), encoded by ess:ATZ33_08560.
- Selenomethionine + H2O <-> Methaneselenol + NH3 + 2-Oxobutyrate in the cytosol. Selenomethionine methanethiol-lyase (deaminating) (EC 4.4.1.1, 4.4.1.11), encoded by cbi:CLJ_B0032.
- Methylselenic acid + 2 NADPH + 3 H+ <-> Methaneselenol + 2 H2O + 2 NADP in the cytosol. methaneselenol:NADP+ oxidoreductase (EC 1.8.1.9), encoded by vpi:BW732_01230 or kyr:CVV65_01460 or cart:PA27867_1235 or cyc:PCC7424_3812 or fbu:UJ101_00251.
- Selenate + ATP <-> PPi + Adenylylselenate in the cytosol. ATP:selenate adenylyltransferase (EC 2.7.7.4), encoded by bvl:BF3285c1_0489 or bsym:CIT39_26695 or rpc:RPC_4017 or nmv:NITMOv2_0338 or pmob:HG718_01310 or actc:CHIBA101_1744 or fer:FNB15_04195.
- Selenite + 3 NADPH + 4 H+ <-> 3 H2O + 3 NADP + Selenide in the cytosol. Hydrogen selenide:NADP+ oxidoreductase (EC 1.8.1.-, 1.8.1.9), encoded by vpi:BW732_01230 or kyr:CVV65_01460 or cart:PA27867_1235 or cyc:PCC7424_3812 or fbu:UJ101_00251.
- H2O + ATP + Selenide <-> Phosphate + AMP + H+ + Selenophosphate in the cytosol. Selenide,Water Dikinase (EC 2.7.9.3), encoded by vcp:H9L18_10950.
- Selenophosphate + L-Seryl-tRNA(Sec) <-> L-Selenocysteinyl-tRNA(Sec) + Phosphate + 2 H+ in the cytosol. Selenocysteine synthase (EC 2.9.1.1), encoded by vcp:H9L18_10925.